One subsystem of EMBL GEMs Actinomyces dentalis DSM 19115, a genome-scale metabolic model of Actinomyces dentalis DSM 19115: 4 reactions and 2 genes.
The model file names no subsystems; reactions are grouped by the subsystem or pathway that their identifiers have in BiGG, VMH, KEGG or MetaCyc, so a group may be only a fragment of its pathway.

1. Protocatechuate 3 4 dioxygenase, EC 1.13.11.3
   O2 + 3,4-Dihydroxybenzoate => 2 H+ + Cis,cis-Butadiene-1,2,4-tricarboxylate  (cytosol)

2. MUCCY kt, EC 5.5.1.2
   H+ + Cis,cis-Butadiene-1,2,4-tricarboxylate => 4-Carboxymuconolactone  (cytosol)

3. 4CMLCL kt, EC 4.1.1.44
   H+ + 4-Carboxymuconolactone => CO2 + 5-Oxo-4,5-dihydrofuran-2-acetate  (cytosol)
   Genes: G446_RS0102395

4. 3-oxoadipate enol-lactone hydrolase, EC 3.1.1.24
   H2O + 5-Oxo-4,5-dihydrofuran-2-acetate => H+ + 3-Oxoadipate  (cytosol)
   Genes: G446_RS0114100

Subsystem: Aromatic Compounds Degradation, B Ketoadipate pathway